# Fructose and mannose metabolism - Hibiscus syriacus (Rose-of-Sharon)
KEGG pathway hsyr00051
Organism: Hibiscus syriacus (Rose-of-Sharon) (Eukaryotes > Plants > Eudicots > Mallow family)
Projected from a reference pathway through KEGG orthologs, so not all of it need apply to this organism.
Class: Metabolism > Carbohydrate metabolism

GDP-Man biosynthesis, Man => GDP-Man (module M01015, complete in this genome):
1) D-Mannose => D-Mannose 6-phosphate. ATP + D-Mannose <=> ADP + D-Mannose 6-phosphate (R01326, EC 2.7.1.1). Catalysed by hexokinase: 120162549, 120212320, 120164737, 120133330, 120117495, 120166331, 120168977, 120169916, 120137552, 120140767.
2) D-Mannose 6-phosphate <=> D-Mannose 1-phosphate (R01818, EC 5.4.2.8). Catalysed by phosphomannomutase: 120131192, 120207212, 120127426.
3) D-Mannose 1-phosphate => GDP-mannose. GTP + D-Mannose 1-phosphate <=> Diphosphate + GDP-mannose (R00885, EC 2.7.7.13). Catalysed by mannose-1-phosphate guanylyltransferase: 120213325, 120115408, 120117284, 120118616, 120185001, 120140077, 120172681, 120143164, 120176430.

GDP-L-Fuc biosynthesis, GDP-Man => GDP-L-Fuc (module M01016, complete in this genome):
1) GDP-mannose => GDP-4-dehydro-6-deoxy-D-mannose. GDP-mannose <=> GDP-4-dehydro-6-deoxy-D-mannose + H2O (R00888, EC 4.2.1.47). Catalysed by GDPmannose 4,6-dehydratase: 120196457, 120166796, 120183812, 120152457, 120153057, 120170831.
2) GDP-4-dehydro-6-deoxy-D-mannose => GDP-L-fucose. GDP-L-fucose + NADP+ <=> GDP-4-dehydro-6-deoxy-D-mannose + NADPH + H+ (R05692, EC 1.1.1.271). Catalysed by GDP-L-fucose synthase: 120132323, 120182214, 120157061.

Further reactions:
  D-Fructose 6-phosphate <=> D-Mannose 6-phosphate. D-Mannose 6-phosphate <=> D-Fructose 6-phosphate (R00772, EC 5.3.1.8). Catalysed by mannose-6-phosphate isomerase: 120196632, 120199155, 120199946, 120119726, 120186409, 120190046, 120144717, 120177064.
  D-Fructose => D-Fructose 6-phosphate. ATP + D-Fructose <=> ADP + D-Fructose 6-phosphate (R00760, EC 2.7.1.1, 2.7.1.4). Catalysed by hexokinase: 120162549, 120212320, 120164737, 120133330, 120117495, 120166331, 120168977, 120169916, 120137552, 120140767; fructokinase: 120212701, 120130480, 120213793, 120198426, 120198433, 120182850, 120134978, 120154078, 120171022, 120206613, 120125913, 120208051, 120176428, 120212186.
  D-Fructose 6-phosphate => D-Fructose 1,6-bisphosphate. ATP + D-Fructose 6-phosphate <=> ADP + D-Fructose 1,6-bisphosphate (R00756, EC 2.7.1.11). Catalysed by 6-phosphofructokinase 1: 120180102, 120148724, 120149331, 120164771, 120216724, 120119120, 120156744, 120141850, 120192342, 120175643, 120192384, 120129214.
  D-Fructose 1,6-bisphosphate => D-Fructose 6-phosphate. D-Fructose 1,6-bisphosphate + H2O <=> D-Fructose 6-phosphate + Orthophosphate (R00762, EC 3.1.3.11). Catalysed by fructose-1,6-bisphosphatase I: 120114281, 120197444, 120151131, 120218535, 120137344, 120154375, 120155798, 120173126, 120173876, 120208770, 120210981.
  D-Fructose 6-phosphate <=> D-Fructose 1,6-bisphosphate. Diphosphate + D-Fructose 6-phosphate <=> Orthophosphate + D-Fructose 1,6-bisphosphate (R00764, EC 2.7.1.90). Catalysed by diphosphate-dependent phosphofructokinase: 120147103, 120166139, 120119443, 120205469, 120206104, 120209294, 120211086.
  D-Fructose 1,6-bisphosphate <=> D-Glyceraldehyde 3-phosphate. D-Fructose 1,6-bisphosphate <=> Glycerone phosphate + D-Glyceraldehyde 3-phosphate (R01068, EC 4.1.2.13). Catalysed by fructose-bisphosphate aldolase, class I: 120130440, 120115865, 120180928, 120198140, 120214517, 120200851, 120152293, 120153149, 120186127, 120121418, 120121564, 120154962, 120171250, 120123288, 120142051, 120143012, 120143231, 120177863, 120129010, 120211727.
  D-Glyceraldehyde 3-phosphate <=> Glycerone phosphate (R01015, EC 5.3.1.1). Catalysed by triosephosphate isomerase (TIM): 120179416, 120180194, 120213307, 120115432, 120165782, 120150762, 120170465, 120156351, 120142233, 120160042, 120145089, 120211379.
  beta-D-Fructose 2,6-bisphosphate => D-Fructose 6-phosphate. beta-D-Fructose 2,6-bisphosphate + H2O <=> D-Fructose 6-phosphate + Orthophosphate (R00763, EC 3.1.3.46). Catalysed by 6-phosphofructo-2-kinase / fructose-2,6-biphosphatase 3: 120179196, 120206318.
  D-Fructose 1-phosphate <=> Glycerone phosphate + D-Glyceraldehyde (R02568, EC 4.1.2.13). Catalysed by fructose-bisphosphate aldolase, class I: 120130440, 120115865, 120180928, 120198140, 120214517, 120200851, 120152293, 120153149, 120186127, 120121418, 120121564, 120154962, 120171250, 120123288, 120142051, 120143012, 120143231, 120177863, 120129010, 120211727.
  beta-D-Fructose 2,6-bisphosphate => beta-D-Fructose 6-phosphate. beta-D-Fructose 2,6-bisphosphate + H2O <=> beta-D-Fructose 6-phosphate + Orthophosphate (R02731, EC 3.1.3.46). Catalysed by 6-phosphofructo-2-kinase / fructose-2,6-biphosphatase 3: 120179196, 120206318.
  1,4-beta-D-Mannan => D-Mannose. 1,4-beta-D-Mannan + (n-1) H2O <=> n D-Mannose (R01332, EC 3.2.1.78). Catalysed by mannan endo-1,4-beta-mannosidase: 120196584, 120215186, 120133019, 120199224, 120215545, 120216677, 120167558, 120204211, 120122761, 120139552, 120171275, 120172365, 120141256, 120190521, 120158397, 120175392, 120127509, 120178079, 120194703.
  ADP-mannose => D-Mannose 1-phosphate. ADP-mannose + H2O <=> AMP + D-Mannose 1-phosphate (R02677, EC 3.6.1.21). Catalysed by ADP-sugar diphosphatase: 120135219.
  D-Sorbitol <=> D-Fructose. D-Sorbitol + NAD+ <=> D-Fructose + NADH + H+ (R00875, EC 1.1.1.14). Catalysed by L-iditol 2-dehydrogenase: 120118703, 120168479, 120211689, 120139874, 120172149.
  alpha-D-Glucose <=> D-Fructose (R00878, EC 5.3.1.5). Catalysed by xylose isomerase: 120147187, 120180544.

Compounds on the reference map, across all species:
D-Fructose 6-phosphate; D-Fructose; GDP-mannose; Glycerone phosphate; D-Glyceraldehyde 3-phosphate; D-Mannose; (S)-Lactate; L-Sorbose; alpha-D-Glucose; D-Mannose 6-phosphate; GDP-L-fucose; D-Fructose 1,6-bisphosphate; Mannitol; (S)-Lactaldehyde; Mannan; L-Rhamnose; D-Glyceraldehyde; D-Mannose 1-phosphate; D-Mannitol 1-phosphate; beta-D-Fructose 2,6-bisphosphate; D-Sorbitol; L-Rhamnulose; GDP-D-mannuronate; L-Fucose; D-Fructose 1-phosphate; Sorbitol 6-phosphate; L-Fuculose 1-phosphate; L-Rhamnulose 1-phosphate; GDP-4-dehydro-6-deoxy-D-mannose; Fructan; D-Allose; L-Fuconate; L-Fuculose; (Alginate)n; L-Rhamnonate; L-Rhamnofuranose; 1,4-beta-D-Mannan; Sorbose 1-phosphate; D-Allose 6-phosphate; GDP-6-deoxy-D-talose; L-Fucose 1-phosphate; L-Rhamnono-1,4-lactone; GDP-6-deoxy-D-mannose; beta-D-Fructose 2-phosphate; 2-Dehydro-3-deoxy-L-fuconate; 2-Dehydro-3-deoxy-L-rhamnonate; (beta-D-Mannuronate)n; Oligouronide with 4-deoxy-alpha-L-erythro-hex-4-enopyranuronosyl group; ADP-mannose; 2-(alpha-D-Mannosyl)-3-phosphoglycerate; 2-O-(alpha-D-Mannosyl)-D-glycerate; L-Fucono-1,5-lactone; D-Allulose 6-phosphate; 2,4-Diketo-3-deoxy-L-fuconate; beta-L-Fucopyranose

Modules complete in this genome:
  Ascorbate biosynthesis, plants, fructose-6P => ascorbate (M00114)
  GDP-L-Fuc biosynthesis, GDP-Man => GDP-L-Fuc (M01016)
  GDP-Man biosynthesis, Man => GDP-Man (M01015)
  GDP-Man biosynthesis, Fru-6P => GDP-Man (M01000)

Related pathways:
  Glycolysis / Gluconeogenesis; Galactose metabolism; Ascorbate and aldarate metabolism; N-Glycan biosynthesis; Amino sugar and nucleotide sugar metabolism; Pyruvate metabolism
